L-homocysteine biosynthesis in Mariniradius saccharolyticus AK6

Class: Amino-acid biosynthesis. Proteins placed by automatic annotation (unreviewed entries).

Sub-pathway: L-homocysteine from S-adenosyl-L-homocysteine
Step 1 of 1: adenosylhomocysteinase (EC 3.13.2.1). Genes: ahcY (C943_00246, M7XDL9)
  S-adenosyl-L-homocysteine + H2O = L-homocysteine + adenosine [RHEA:21708]
